One subsystem of 293424.5 (emmamglass/bacterialvaginosis_interactions), a genome-scale metabolic model of uncultured Gardnerella sp.: 6 reactions and 10 genes.
The model file names no subsystems; reactions are grouped by the subsystem or pathway that their identifiers have in BiGG, VMH, KEGG or MetaCyc, so a group may be only a fragment of its pathway.
The model names genes by KEGG entries, such as lrs:PX52LOC_03356. These are probably homologs, not this organism's own genes.

reaction | equation | compartment | EC | gene rule | PMID
Lactose galactohydrolase | beta-Lactose + H2O <-> beta D-Galactose + ALPHA-D-GLUCOSE | cytosol | 3.2.1.108 | lrs:PX52LOC_03356 or bbp:BBPR_0482 or stv:V470_03170 or bbi:BBIF_0507 | -
Sucrose Alpha-Glucohydrolase | Sucrose + H2O <-> D-Fructose + ALPHA-D-GLUCOSE | cytosol | 3.2.1.10, 3.2.1.20, 3.2.1.26 | gwc:GWCH70_0704 or gva:HMPREF0424_1332 | -
4-epimerase | UDP-glucose <-> UDP-galactose | cytosol | 5.1.3.2 | gvg:HMPREF0421_21174 | -
UDP-D-galactopyranose furanomutase | UDP-galactose <-> UDP-D-galacto-1,4-furanose | cytosol | 5.4.99.9 | gva:HMPREF0424_1179 or agv:OJF2_40660 | -
UDPglucose:alpha-D-galactose-1-phosphate uridylyltransferase | D-Galactose 1-phosphate + UDP-glucose <-> UDP-galactose + Glucose-1-phosphate | cytosol | 2.7.7.12 | gvh:HMPREF9231_0439 | -
Utp:Alpha-D-Galactose-1-Phosphate Uridylyltransferase | D-Galactose 1-phosphate + UTP <-> PPi + UDP-galactose | cytosol | 2.7.7.10 | - | -

Genes: lrs:PX52LOC_03356, bbp:BBPR_0482, stv:V470_03170, bbi:BBIF_0507, gwc:GWCH70_0704, gva:HMPREF0424_1332, gva:HMPREF0424_1179, agv:OJF2_40660, gvg:HMPREF0421_21174, gvh:HMPREF9231_0439

Subsystem: Galactose metabolism